Organism: Rosa multiflora
Source: RmultifloraCyc enzyme list, placed on PMN pathways by enzyme name (computationally predicted pathway/genome database)

Reaction steps:
1. NADH + H2O => (R)-NADHX (spontaneous)
2. (R)-NADHX => (S)-NADHX (EC 5.1.99.6)
   enzyme: NADHX epimerase, encoded by RMU_SC0007826.1_G000003, RMU_CO8471315.1_G000001
3. NADH + H2O => (S)-NADHX (spontaneous)
4. ATP + (S)-NADHX => H+ + phosphate + NADH + ADP (EC 4.2.1.93)
   enzyme: ATP-dependent NADH-hydrate dehydratase, encoded by RMU_SC0021105.1_G000002, RMU_SC0001333.1_G000001, RMU_SC0007543.1_G000003
   follows step 2

Genes (5): RMU_SC0007826.1_G000003, RMU_CO8471315.1_G000001, RMU_SC0021105.1_G000002, RMU_SC0001333.1_G000001, RMU_SC0007543.1_G000003

The pathway described above is: NADH repair

Identifier: PWY-6938
Pathway class: Generation of Precursor Metabolites and Energy
Evidence in the reference record: computational

Summary (from the reference record of this pathway):
Studies in the 1950's have shown that glyceraldehyde 3-phosphate dehydrogenase slowly catalyzes the formation of a hydrated form of NADH, called NADHX, from NADH [PMID 13174589]. The equilibrium of this hydration reaction is in favor (100/1) of the hydrated form [PMID 3061454], making the reaction virtually irreversible. In addition, NADHX can be formed spontaneously from NADH under slightly acidic conditions.

NADHX and NADPHX are inhibitors of several dehydrogenases [PMID 9851831] and it is thus important to eliminate them. This is achieved by the enzyme ATP-dependent NAD(P)H-hydrate dehydratase which has been originally described from yeast [Meinhart56]. Upon identification of the yeast enzyme it was found that homologs are found in the overwhelming majority of eukaryotes and prokaryotes. The human and yeast enzymes also accept (S)-NADPHX, with higher maximal activity [PMID 21994945].

Since both (R)-NADHX and (S)-NADHX are formed, but ATP-dependent NAD(P)H-hydrate dehydratase can only accept the S-form, the R form needs to be epimerized to the S-form before it can converted back to NADH. This is achieved by the enzyme NADHX epimerase [PMID 21994945].

While the two enzymes are encoded by two different genes in yeast and humans, in Escherichia coli a single bifunctional protein (encoded by the YjeF gene) is responsible for catalyzing both reactions. However, that protein differs from the eukaryotic proteins by using ADP rather than ATP to drive the dehydration reaction [PMID 21994945].
